Transport, Inner Membrane in Lactobacillus zymae ACA DC 3411
Subsystem of EMBL GEMs Lactobacillus zymae ACA DC 3411, a genome-scale metabolic model of Lactobacillus zymae ACA DC 3411. It holds 77 reactions and 30 genes.
The model file names no subsystems; reactions are grouped by the subsystem or pathway that their identifiers have in BiGG, VMH, KEGG or MetaCyc, so a group may be only a fragment of its pathway.

reaction | equation | compartment | EC | gene rule | PMID
1,2 diacylglycerol transport via flipping (periplasm to cytoplasm, n-C12:0) | 1,2-Diacyl-sn-glycerol (didodecanoyl, n-C12:0) [periplasm] → 1,2-Diacyl-sn-glycerol (didodecanoyl, n-C12:0) [cytosol] | several | - | - | -
1,2 diacylglycerol transport via flipping (periplasm to cytoplasm, n-C14:0) | 1,2-Diacyl-sn-glycerol (ditetradecanoyl, n-C14:0) [periplasm] → 1,2-Diacyl-sn-glycerol (ditetradecanoyl, n-C14:0) [cytosol] | several | - | - | -
1,2 diacylglycerol transport via flipping (periplasm to cytoplasm, n-C14:1) | 1,2-Diacyl-sn-glycerol (ditetradec-7-enoyl, n-C14:1) [periplasm] → 1,2-Diacyl-sn-glycerol (ditetradec-7-enoyl, n-C14:1) [cytosol] | several | - | - | -
1,2 diacylglycerol transport via flipping (periplasm to cytoplasm, n-C16:1) | 1,2-Diacyl-sn-glycerol (dihexadec-9-enoyl, n-C16:1) [periplasm] → 1,2-Diacyl-sn-glycerol (dihexadec-9-enoyl, n-C16:1) [cytosol] | several | - | - | -
1,2 diacylglycerol transport via flipping (periplasm to cytoplasm, n-C18:0) | 1,2-Diacyl-sn-glycerol (dioctadecanoyl, n-C18:0) [periplasm] → 1,2-Diacyl-sn-glycerol (dioctadecanoyl, n-C18:0) [cytosol] | several | - | - | -
1,2 diacylglycerol transport via flipping (periplasm to cytoplasm, n-C18:1) | 1,2-Diacyl-sn-glycerol (dioctadec-11-enoyl, n-C18:1) [periplasm] → 1,2-Diacyl-sn-glycerol (dioctadec-11-enoyl, n-C18:1) [cytosol] | several | - | - | -
(R)-Propane-1,2-diol facilitated transport (periplasm) | (R)-Propane-1,2-diol [periplasm] ⇌ (R)-Propane-1,2-diol [cytosol] | several | - | - | -
2-Acyl-sn-glycero-3-phosphoethanolamine (n-C12:0) transporter via facilitated diffusion (periplasm) | 2-Acyl-sn-glycero-3-phosphoethanolamine (n-C12:0) [periplasm] → 2-Acyl-sn-glycero-3-phosphoethanolamine (n-C12:0) [cytosol] | several | - | - | -
2-Acyl-sn-glycero-3-phosphoethanolamine (n-C14:0) transporter via facilitated diffusion (periplasm) | 2-Acyl-sn-glycero-3-phosphoethanolamine (n-C14:0) [periplasm] → 2-Acyl-sn-glycero-3-phosphoethanolamine (n-C14:0) [cytosol] | several | - | - | -
2-Acyl-sn-glycero-3-phosphoethanolamine (n-C14:1) transporter via facilitated diffusion (periplasm) | 2-Acyl-sn-glycero-3-phosphoethanolamine (n-C14:1) [periplasm] → 2-Acyl-sn-glycero-3-phosphoethanolamine (n-C14:1) [cytosol] | several | - | - | -
2-Acyl-sn-glycero-3-phosphoethanolamine (n-C16:0) transporter via facilitated diffusion (periplasm) | 2-Acyl-sn-glycero-3-phosphoethanolamine (n-C16:0) [periplasm] → 2-Acyl-sn-glycero-3-phosphoethanolamine (n-C16:0) [cytosol] | several | - | - | -
2-Acyl-sn-glycero-3-phosphoethanolamine (n-C16:1) transporter via facilitated diffusion (periplasm) | 2-Acyl-sn-glycero-3-phosphoethanolamine (n-C16:1) [periplasm] → 2-Acyl-sn-glycero-3-phosphoethanolamine (n-C16:1) [cytosol] | several | - | - | -
2-Acyl-sn-glycero-3-phosphoethanolamine (n-C18:0) transporter via facilitated diffusion (periplasm) | 2-Acyl-sn-glycero-3-phosphoethanolamine (n-C18:0) [periplasm] → 2-Acyl-sn-glycero-3-phosphoethanolamine (n-C18:0) [cytosol] | several | - | - | -
2-Acyl-sn-glycero-3-phosphoethanolamine (n-C18:1) transporter via facilitated diffusion (periplasm) | 2-Acyl-sn-glycero-3-phosphoethanolamine (n-C18:1) [periplasm] → 2-Acyl-sn-glycero-3-phosphoethanolamine (n-C18:1) [cytosol] | several | - | - | -
2-Acyl-sn-glycero-3-phosphoglycerol (n-C14:0) transporter via facilitated diffusion (periplasm) | 2-Acyl-sn-glycero-3-phosphoglycerol (n-C14:0) [periplasm] → 2-Acyl-sn-glycero-3-phosphoglycerol (n-C14:0) [cytosol] | several | - | - | -
2-Acyl-sn-glycero-3-phosphoglycerol (n-C16:0) transporter via facilitated diffusion (periplasm) | 2-Acyl-sn-glycero-3-phosphoglycerol (n-C16:0) [periplasm] → 2-Acyl-sn-glycero-3-phosphoglycerol (n-C16:0) [cytosol] | several | - | - | -
2-Acyl-sn-glycero-3-phosphoglycerol (n-C16:1) transporter via facilitated diffusion (periplasm) | 2-Acyl-sn-glycero-3-phosphoglycerol (n-C16:1) [periplasm] → 2-Acyl-sn-glycero-3-phosphoglycerol (n-C16:1) [cytosol] | several | - | - | -
2-Acyl-sn-glycero-3-phosphoglycerol (n-C18:1) transporter via facilitated diffusion (periplasm) | 2-Acyl-sn-glycero-3-phosphoglycerol (n-C18:1) [periplasm] → 2-Acyl-sn-glycero-3-phosphoglycerol (n-C18:1) [cytosol] | several | - | - | -
2-oxobutanoate transport out via proton symport (periplasm) | 2-Oxobutanoate [cytosol] + H+ [cytosol] → H+ [periplasm] + 2-Oxobutanoate [periplasm] | several | - | - | -
3,4DHBZ1t LPAREN pp RPAREN | H+ [periplasm] + 3,4-Dihydroxybenzoate [periplasm] ⇌ H+ [cytosol] + 3,4-Dihydroxybenzoate [cytosol] | several | - | WP_087741330.1 | -
4 hydroxyphenylacetate transport in via proton symport periplasm | H+ [periplasm] + 4-Hydroxyphenylacetate [periplasm] → H+ [cytosol] + 4-Hydroxyphenylacetate [cytosol] | several | - | WP_087741337.1 or WP_087742774.1 | -
N-acetylmuramate transport via PEP:Pyr PTS (periplasm) | Phosphoenolpyruvate [cytosol] + N-Acetylmuramate [periplasm] → N-acetylmuramate 6-phosphate [cytosol] + Pyruvate [cytosol] | several | - | - | -
Aminoimidazole riboside facilitated transport periplasm | Aminoimidazole-riboside [periplasm] ⇌ Aminoimidazole-riboside [cytosol] | several | - | - | -
L-alanine transport in via proton symport (periplasm) | L-Alanine [periplasm] + H+ [periplasm] → L-Alanine [cytosol] + H+ [cytosol] | several | - | WP_057732224.1 | -
L-arabinose transport via proton antiport (periplasm) | L-Arabinose [cytosol] + H+ [periplasm] → H+ [cytosol] + L-Arabinose [periplasm] | several | - | WP_087741383.1 | -
L-aspartate transport in via proton symport (periplasm) | L-Aspartate [periplasm] + H+ [periplasm] → L-Aspartate [cytosol] + H+ [cytosol] | several | - | WP_057733965.1 | -
Beta-alanine transport in via proton symport (periplasm) | Beta-Alanine [periplasm] + H+ [periplasm] → Beta-Alanine [cytosol] + H+ [cytosol] | several | - | WP_057732224.1 | -
Benzyl alcohol transport in via proton symport (periplasm) | H+ [periplasm] + Benzyl alcohol [periplasm] → H+ [cytosol] + Benzyl alcohol [cytosol] | several | - | - | -
Calcium transport via ABC system (periplasm) | ATP [cytosol] + H2O [cytosol] + Calcium [periplasm] → ADP [cytosol] + Calcium [cytosol] + H+ [cytosol] + Phosphate [cytosol] | several | 3.6.3.8 | WP_087741384.1 or WP_087742624.1 | -
L-carnitine outward transport (H+ antiport) | L-Carnitine [periplasm] + H+ [periplasm] ⇌ L-Carnitine [cytosol] + H+ [cytosol] | several | - | - | -
D-alanine transport in via proton symport (periplasm) | D-Alanine [periplasm] + H+ [periplasm] → D-Alanine [cytosol] + H+ [cytosol] | several | - | WP_057732224.1 | -
D-arabinose transport via proton antiport (periplasm) | H+ [periplasm] + D Arabinose [cytosol] → H+ [cytosol] + D Arabinose [periplasm] | several | - | WP_087741350.1 or WP_087741383.1 | -
Deoxy D ribose transport via proton symport periplasm | H+ [periplasm] + Deoxyribose [periplasm] ⇌ H+ [cytosol] + Deoxyribose [cytosol] | several | - | WP_057730518.1 | -
D-serine transport in via proton symport (periplasm) | H+ [periplasm] + D-Serine [periplasm] → H+ [cytosol] + D-Serine [cytosol] | several | - | WP_057732224.1 | -
Enterochelin transport2 via ABC system periplasm | ATP [cytosol] + Enterochelin [cytosol] + H2O [cytosol] → ADP [cytosol] + H+ [cytosol] + Phosphate [cytosol] + Enterochelin [periplasm] | several | - | WP_087741261.1 or WP_087742251.1 | -
D-gluconate transport via proton symport, reversible (periplasm) | D-Gluconate [periplasm] + H+ [periplasm] ⇌ D-Gluconate [cytosol] + H+ [cytosol] | several | - | - | -
4-aminobutyrate/glutamate antiport (periplasm) | 4-Aminobutanoate [cytosol] + L-Glutamate [periplasm] ⇌ L-Glutamate [cytosol] + 4-Aminobutanoate [periplasm] | several | - | WP_087741298.1 | -
L-glutamate transport via proton symport, reversible (periplasm) | L-Glutamate [periplasm] + H+ [periplasm] ⇌ L-Glutamate [cytosol] + H+ [cytosol] | several | - | WP_057733965.1 | -
Na+/glutamate symport (periplasm) | L-Glutamate [periplasm] + Sodium [periplasm] → L-Glutamate [cytosol] + Sodium [cytosol] | several | - | - | -
Glycine transport in via proton symport (periplasm) | Glycine [periplasm] + H+ [periplasm] → Glycine [cytosol] + H+ [cytosol] | several | - | WP_057732224.1 | -
Guanine transport in via proton symport (periplasm) | Guanine [periplasm] + H+ [periplasm] → Guanine [cytosol] + H+ [cytosol] | several | - | WP_057733511.1 | -
Guanine transport via diffusion (periplasm) | Guanine [periplasm] ⇌ Guanine [cytosol] | several | - | - | -
H2O transport via diffusion (periplasm) | H2O [periplasm] ⇌ H2O [cytosol] | several | - | none (spontaneous) | -
3-hydroxycinnamic acid transport via proton symport, reversible (periplasm) | 3-hydroxycinnamic acid [periplasm] + H+ [periplasm] ⇌ 3-hydroxycinnamic acid [cytosol] + H+ [cytosol] | several | - | WP_087742584.1 | -
3-(3-hydroxyphenyl)propionate transport via proton symport, reversible (periplasm) | 3-(3-hydroxy-phenyl)propionate [periplasm] + H+ [periplasm] ⇌ 3-(3-hydroxy-phenyl)propionate [cytosol] + H+ [cytosol] | several | - | WP_087742584.1 | -
Hypoxanthine transport in via proton symport (periplasm) | H+ [periplasm] + Hypoxanthine [periplasm] → H+ [cytosol] + Hypoxanthine [cytosol] | several | - | WP_057733511.1 | -
Hypoxanthine transport (periplasm) | Hypoxanthine [periplasm] ⇌ Hypoxanthine [cytosol] | several | - | - | -
Isethionate transport via ABC system (periplasm) | ATP [cytosol] + H2O [cytosol] + Isethionic acid [periplasm] → ADP [cytosol] + H+ [cytosol] + Isethionic acid [cytosol] + Phosphate [cytosol] | several | - | WP_087742495.1 and WP_087742496.1 and WP_087742497.1 | -
L-lysine transport in via proton symport (periplasm) | H+ [periplasm] + L-Lysine [periplasm] → H+ [cytosol] + L-Lysine [cytosol] | several | - | WP_057733408.1 | -
Phosphatidate transport via ABC system (n-C12:0, periplasm) | ATP [cytosol] + H2O [cytosol] + 1,2-didodecanoyl-sn-glycerol 3-phosphate [cytosol] → ADP [cytosol] + H+ [cytosol] + Phosphate [cytosol] + 1,2-didodecanoyl-sn-glycerol 3-phosphate [periplasm] | several | - | WP_087741262.1 or WP_087742250.1 | -
Phosphatidate transport via ABC system (n-C14:0, periplasm) | ATP [cytosol] + H2O [cytosol] + 1,2-ditetradecanoyl-sn-glycerol 3-phosphate [cytosol] → ADP [cytosol] + H+ [cytosol] + Phosphate [cytosol] + 1,2-ditetradecanoyl-sn-glycerol 3-phosphate [periplasm] | several | - | WP_087741262.1 or WP_087742250.1 | -
Phosphatidate transport via ABC system (n-C14:1, periplasm) | ATP [cytosol] + H2O [cytosol] + 1,2-ditetradec-7-enoyl-sn-glycerol 3-phosphate [cytosol] → ADP [cytosol] + H+ [cytosol] + Phosphate [cytosol] + 1,2-ditetradec-7-enoyl-sn-glycerol 3-phosphate [periplasm] | several | - | WP_087741262.1 or WP_087742250.1 | -
Phosphatidate transport via ABC system (n-C16:1, periplasm) | ATP [cytosol] + H2O [cytosol] + 1,2-dihexadec-9-enoyl-sn-glycerol 3-phosphate [cytosol] → ADP [cytosol] + H+ [cytosol] + Phosphate [cytosol] + 1,2-dihexadec-9-enoyl-sn-glycerol 3-phosphate [periplasm] | several | - | WP_087741262.1 or WP_087742250.1 | -
Phosphatidate transport via ABC system (n-C18:0, periplasm) | ATP [cytosol] + H2O [cytosol] + 1,2-dioctadecanoyl-sn-glycerol 3-phosphate [cytosol] → ADP [cytosol] + H+ [cytosol] + Phosphate [cytosol] + 1,2-dioctadecanoyl-sn-glycerol 3-phosphate [periplasm] | several | - | WP_087741262.1 or WP_087742250.1 | -
Phosphatidate transport via ABC system (n-C18:1, periplasm) | ATP [cytosol] + H2O [cytosol] + 1,2-dioctadec-11-enoyl-sn-glycerol 3-phosphate [cytosol] → ADP [cytosol] + H+ [cytosol] + Phosphate [cytosol] + 1,2-dioctadec-11-enoyl-sn-glycerol 3-phosphate [periplasm] | several | - | WP_087741262.1 or WP_087742250.1 | -
Phosphatidylethanolamine transport via ABC system (n-C12:0, periplasm) | ATP [cytosol] + H2O [cytosol] + Phosphatidylethanolamine (didodecanoyl, n-C12:0) [cytosol] → ADP [cytosol] + H+ [cytosol] + Phosphate [cytosol] + Phosphatidylethanolamine (didodecanoyl, n-C12:0) [periplasm] | several | - | WP_087741261.1 or WP_087741262.1 or WP_087742250.1 | -
Phosphatidylethanolamine transport via ABC system (n-C14:0, periplasm) | ATP [cytosol] + H2O [cytosol] + Phosphatidylethanolamine (ditetradecanoyl, n-C14:0) [cytosol] → ADP [cytosol] + H+ [cytosol] + Phosphate [cytosol] + Phosphatidylethanolamine (ditetradecanoyl, n-C14:0) [periplasm] | several | - | WP_087741262.1 or WP_087742250.1 | -
Phosphatidylethanolamine transport via ABC system (n-C14:1, periplasm) | ATP [cytosol] + H2O [cytosol] + Phosphatidylethanolamine (ditetradec-7-enoyl, n-C14:1) [cytosol] → ADP [cytosol] + H+ [cytosol] + Phosphate [cytosol] + Phosphatidylethanolamine (ditetradec-7-enoyl, n-C14:1) [periplasm] | several | - | WP_087741262.1 or WP_087742250.1 | -
Phosphatidylethanolamine transport via ABC system (n-C16:0, periplasm) | ATP [cytosol] + H2O [cytosol] + Phosphatidylethanolamine (dihexadecanoyl, n-C16:0) [cytosol] → ADP [cytosol] + H+ [cytosol] + Phosphate [cytosol] + Phosphatidylethanolamine (dihexadecanoyl, n-C16:0) [periplasm] | several | - | WP_087741261.1 or WP_087741262.1 or WP_087742250.1 | -
Phosphatidylethanolamine transport via ABC system (n-C16:1, periplasm) | ATP [cytosol] + H2O [cytosol] + Phosphatidylethanolamine (dihexadec-9enoyl, n-C16:1) [cytosol] → ADP [cytosol] + H+ [cytosol] + Phosphate [cytosol] + Phosphatidylethanolamine (dihexadec-9enoyl, n-C16:1) [periplasm] | several | - | WP_087741261.1 or WP_087741262.1 or WP_087742250.1 | -
Phosphatidylethanolamine transport via ABC system (n-C18:0, periplasm) | ATP [cytosol] + H2O [cytosol] + Phosphatidylethanolamine (dioctadecanoyl, n-C18:0) [cytosol] → ADP [cytosol] + H+ [cytosol] + Phosphate [cytosol] + Phosphatidylethanolamine (dioctadecanoyl, n-C18:0) [periplasm] | several | - | WP_087741261.1 or WP_087741262.1 or WP_087742250.1 | -
Phosphatidylethanolamine transport via ABC system (n-C18:1, periplasm) | ATP [cytosol] + H2O [cytosol] + Phosphatidylethanolamine (dioctadec-11-enoyl, n-C18:1) [cytosol] → ADP [cytosol] + H+ [cytosol] + Phosphate [cytosol] + Phosphatidylethanolamine (dioctadec-11-enoyl, n-C18:1) [periplasm] | several | - | WP_087741261.1 or WP_087741262.1 or WP_087742250.1 | -
Phosphatidylglycerol transport via ABC system (n-C16:0, periplasm) | ATP [cytosol] + H2O [cytosol] + Phosphatidylglycerol (dihexadecanoyl, n-C16:0) [cytosol] → ADP [cytosol] + H+ [cytosol] + Phosphate [cytosol] + Phosphatidylglycerol (dihexadecanoyl, n-C16:0) [periplasm] | several | - | WP_087741262.1 or WP_087742250.1 | -
Phosphatidylglycerophosphate transport via ABC system (n-C14:0, periplasm) | ATP [cytosol] + H2O [cytosol] + Phosphatidylglycerophosphate (ditetradecanoyl, n-C14:0) [cytosol] → ADP [cytosol] + H+ [cytosol] + Phosphate [cytosol] + Phosphatidylglycerophosphate (ditetradecanoyl, n-C14:0) [periplasm] | several | - | WP_087741262.1 or WP_087742250.1 | -
Phosphatidylglycerophosphate transport via ABC system (n-C16:1, periplasm) | ATP [cytosol] + H2O [cytosol] + Phosphatidylglycerophosphate (dihexadec-9-enoyl, n-C16:1) [cytosol] → ADP [cytosol] + H+ [cytosol] + Phosphate [cytosol] + Phosphatidylglycerophosphate (dihexadec-9-enoyl, n-C16:1) [periplasm] | several | - | WP_087741261.1 or WP_087741262.1 or WP_087742250.1 | -
Phosphatidylglycerophosphate transport via ABC system (n-C18:1, periplasm) | ATP [cytosol] + H2O [cytosol] + Phosphatidylglycerophosphate (dioctadec-11-enoyl, n-C18:1) [cytosol] → ADP [cytosol] + H+ [cytosol] + Phosphate [cytosol] + Phosphatidylglycerophosphate (dioctadec-11-enoyl, n-C18:1) [periplasm] | several | - | WP_087741261.1 or WP_087741262.1 or WP_087742250.1 | -
Putrescine transport via ABC system (periplasm) | ATP [cytosol] + H2O [cytosol] + Putrescine [periplasm] → ADP [cytosol] + H+ [cytosol] + Phosphate [cytosol] + Putrescine [cytosol] | several | 3.6.3.31 | WP_087741421.1 | -
Salmochelin S4 transport via ABC system periplasm | ATP [cytosol] + H2O [cytosol] + Salmochelin-S4 [cytosol] → ADP [cytosol] + H+ [cytosol] + Phosphate [cytosol] + Salmochelin-S4 [periplasm] | several | - | WP_087741261.1 or WP_087742251.1 | -
D-xylose transport in via proton symport (periplasm) | H+ [periplasm] + D-Xylose [periplasm] → H+ [cytosol] + D-Xylose [cytosol] | several | - | WP_087741404.1 | -
L-cysteine uptake via ABC system (periplasm) | ATP [cytosol] + H2O [cytosol] + L-Cysteine [periplasm] → ADP [cytosol] + L-Cysteine [cytosol] + H+ [cytosol] + Phosphate [cytosol] | several | 3.6.3.21 | WP_057731290.1 and WP_087741578.1 and WP_087742803.1 | -
L-cysteine export via facilitated transport | L-Cysteine [cytosol] → L-Cysteine [periplasm] | several | - | WP_087741500.1 | -
Glutathione export via ABC system (cytoplasm to periplasm) | ATP [cytosol] + Reduced glutathione [cytosol] + H2O [cytosol] → ADP [cytosol] + H+ [cytosol] + Phosphate [cytosol] + Reduced glutathione [periplasm] | several | - | WP_087741899.1 | -
Reduced glutathione via ABC system (periplasm) | ATP [cytosol] + H2O [cytosol] + Reduced glutathione [periplasm] → ADP [cytosol] + Reduced glutathione [cytosol] + H+ [cytosol] + Phosphate [cytosol] | several | - | - | -
Lactose transport via proton aniport (periplasm) | Lactose [cytosol] + H+ [periplasm] → H+ [cytosol] + Lactose [periplasm] | several | - | WP_087741383.1 | -
Lactose transport via proton symport (periplasm) | H+ [periplasm] + Lactose [periplasm] ⇌ H+ [cytosol] + Lactose [cytosol] | several | - | - | -
Melibiose transport in via symport (periplasm) | H+ [periplasm] + Melibiose [periplasm] → H+ [cytosol] + Melibiose [cytosol] | several | - | WP_087742437.1 or WP_087742813.1 | -
Melibiose transport in via antiport (periplasm) | Melibiose [cytosol] + H+ [periplasm] → H+ [cytosol] + Melibiose [periplasm] | several | - | WP_087741383.1 | -

Genes: WP_087741330.1, WP_087741337.1, WP_087742774.1, WP_057732224.1, WP_087741383.1, WP_057733965.1, WP_087741384.1, WP_087742624.1, WP_057731290.1, WP_087741578.1, WP_087742803.1, WP_087741500.1, WP_087741350.1, WP_057730518.1, WP_087741261.1, WP_087742251.1, WP_087741298.1, WP_087741899.1, WP_057733511.1, WP_087742584.1, WP_087742495.1, WP_087742496.1, WP_087742497.1, WP_057733408.1, WP_087742437.1, WP_087742813.1, WP_087741262.1, WP_087742250.1, WP_087741421.1, WP_087741404.1